# Bradi3g40085 targets

Organism: Brachypodium distachyon
Source: PlantRegMap
Method: promoter scan with the factor's binding motif, no further support

Genes with the motif in their promoter (283):
Bradi1g44470, Bradi1g00654, Bradi1g08357, Bradi1g34370, Bradi1g75790, Bradi4g03285, Bradi1g29870, Bradi3g53480, Bradi5g03264, Bradi1g48560, Bradi2g10623, Bradi1g11785, Bradi2g17350, Bradi1g06260, Bradi1g17130, Bradi2g49760, Bradi3g03350, Bradi2g49090, Bradi4g37203, Bradi5g26190, Bradi3g41930, Bradi1g56540, Bradi1g26603, Bradi4g28690, Bradi2g47900,
Bradi3g05286, Bradi4g24205, Bradi1g36330, Bradi1g13470, Bradi1g22101, Bradi5g22391, Bradi4g27805, Bradi2g34344, Bradi4g24270, Bradi1g53260, Bradi3g46020, Bradi4g44233, Bradi3g33900, Bradi3g31940, Bradi1g01570, Bradi2g39880, Bradi4g30075, Bradi1g70930, Bradi3g57536, Bradi4g21741, Bradi1g58588, Bradi1g54720, Bradi1g02071, Bradi3g00372, Bradi1g20170,
Bradi4g20800, Bradi4g44040, Bradi4g43490, Bradi2g20340, Bradi1g25017, Bradi4g01410, Bradi1g10290, Bradi1g66870, Bradi3g47307, Bradi5g26150, Bradi1g03330, Bradi3g39895, Bradi1g38700, Bradi1g31060, Bradi4g19670, Bradi1g35380, Bradi1g51540, Bradi1g42780, Bradi1g69917, Bradi3g50530, Bradi3g29490, Bradi5g10610, Bradi1g70526, Bradi3g40596, Bradi1g77500,
Bradi3g31973, Bradi3g14420, Bradi1g13980, Bradi2g41473, Bradi3g00767, Bradi1g65964, Bradi2g43660, Bradi2g05922, Bradi1g10090, Bradi3g21160, Bradi1g10640, Bradi2g49800, Bradi1g66440, Bradi2g19997, Bradi4g07423, Bradi1g72485, Bradi1g60106, Bradi3g13990, Bradi2g28007, Bradi2g04637, Bradi1g14650, Bradi4g26795, Bradi3g14310, Bradi1g31063, Bradi3g57970,
Bradi3g34940, Bradi1g34670, Bradi3g52020, Bradi1g52740, Bradi4g20600, Bradi1g74910, Bradi1g43931, Bradi1g44460, Bradi3g05960, Bradi1g77930, Bradi2g06570, Bradi1g08451, Bradi3g21471, Bradi3g50780, Bradi1g70360, Bradi2g05690, Bradi4g24228, Bradi2g23134, Bradi4g27210, Bradi4g20020, Bradi2g13670, Bradi2g31645, Bradi1g23650, Bradi5g20500, Bradi3g45480,
Bradi1g43607, Bradi5g21465, Bradi1g38210, Bradi3g54052, Bradi3g00513, Bradi1g77495, Bradi4g28680, Bradi1g39185, Bradi2g20460, Bradi1g13512, Bradi2g61990, Bradi3g05750, Bradi1g65120, Bradi2g56190, Bradi3g05437, Bradi5g23135, Bradi1g28550, Bradi4g01310, Bradi1g33080, Bradi3g60027, Bradi3g21782, Bradi2g10790, Bradi2g24987, Bradi2g14610, Bradi1g12630,
Bradi1g09390, Bradi2g53368, Bradi2g34670, Bradi1g48576, Bradi5g04075, Bradi3g33895, Bradi2g31880, Bradi5g17990, Bradi4g38480, Bradi1g08545, Bradi1g48610, Bradi3g23759, Bradi3g16132, Bradi1g22642, Bradi1g44385, Bradi3g35630, Bradi3g29017, Bradi2g42160, Bradi2g27080, Bradi2g59171, Bradi4g19105, Bradi1g66645, Bradi2g44840, Bradi2g42890, Bradi5g26600,
Bradi3g35377, Bradi3g00757, Bradi1g69760, Bradi3g17040, Bradi4g34111, Bradi2g10930, Bradi1g37020, Bradi1g49972, Bradi1g75887, Bradi3g40781, Bradi3g36200, Bradi4g43250, Bradi1g07222, Bradi4g13587, Bradi1g48090, Bradi2g28020, Bradi2g08400, Bradi5g26080, Bradi1g77400, Bradi1g06170, Bradi2g60380, Bradi2g00550, Bradi2g59124, Bradi1g14983, Bradi1g42330,
Bradi2g01200, Bradi2g25370, Bradi4g11597, Bradi4g13580, Bradi3g28685, Bradi4g07248, Bradi1g58151, Bradi3g38027, Bradi1g11876, Bradi4g22041, Bradi3g31666, Bradi5g23000, Bradi1g59560, Bradi3g13467, Bradi4g27753, Bradi4g04860, Bradi1g47636, Bradi1g01580, Bradi1g51595, Bradi2g10337, Bradi1g01680, Bradi2g42858, Bradi2g11878, Bradi4g06000, Bradi3g53580,
Bradi1g02080, Bradi4g29340, Bradi4g02260, Bradi1g58255, Bradi3g54780, Bradi4g26330, Bradi3g43143, Bradi5g09010, Bradi5g09402, Bradi5g08864, Bradi3g30830, Bradi4g44970, Bradi2g06627, Bradi5g16410, Bradi5g12697, Bradi5g02430, Bradi4g28182, Bradi4g34729, Bradi4g13697, Bradi4g05540, Bradi1g35852, Bradi1g55519, Bradi1g18910, Bradi4g41270, Bradi2g38256,
Bradi5g01770, Bradi5g21070, Bradi3g47390, Bradi2g16560, Bradi3g19770, Bradi3g04227, Bradi2g45870, Bradi4g16394, Bradi1g03245, Bradi4g37919, Bradi4g33275, Bradi1g46382, Bradi1g31987, Bradi1g69925, Bradi2g46180, Bradi4g22030, Bradi2g14956, Bradi2g61835, Bradi4g16720, Bradi4g33899, Bradi1g02310, Bradi5g14380, Bradi4g35940, Bradi2g51800, Bradi4g24515,
Bradi5g15246, Bradi4g07920, Bradi3g47942, Bradi5g12227, Bradi3g57510, Bradi3g07150, Bradi3g49810, Bradi2g14745
